Organism: Prevotella corporis. Proteins placed by automatic annotation (unreviewed entries).

Sub-pathway: UMP from uridine
Step 1 of 1: uridine/cytidine kinase (EC 2.7.1.48). Genes: HMPREF3226_00421 (A0A133QLL0)
  cytidine + ATP = CMP + ADP + H(+) [RHEA:24674]
  uridine + ATP = UMP + ADP + H(+) [RHEA:16825]

Pathway: UMP biosynthesis via salvage pathway (pyrimidine metabolism) in Prevotella corporis.
